Organism: Oryza meridionalis
Source: PlantRegMap (part 5 of 6)
Method: promoter scan with the factor's binding motif, no further support

Genes with the motif in their promoter, continued:
OMERI05G22450, OMERI12G12540, OMERI10G00160, OMERI01G33460, OMERI02G35490, OMERI06G08490, OMERI05G04950, OMERI02G15140, OMERI07G18940, OMERI02G14050, OMERI08G00480, OMERI04G07560, OMERI02G06280, OMERI04G00440, OMERI08G13420, OMERI04G10030, OMERI04G14860, OMERI08G00370, OMERI06G23570, OMERI02G35050, OMERI10G13660, OMERI12G02520, OMERI08G07270, OMERI03G12890, OMERI06G09850,
OMERI05G19990, OMERI04G24180, OMERI05G01370, OMERI08G06880, OMERI01G06960, OMERI01G35780, OMERI03G16310, OMERI05G02810, NCRNA_42, OMERI12G12120, OMERI11G04470, OMERI05G04260, OMERI01G26300, OMERI05G09240, OMERI10G14180, OMERI02G17290, OMERI03G10350, OMERI07G11460, OMERI05G11750, OMERI07G17140, OMERI11G13040, OMERI11G12190, OMERI11G12160, OMERI06G10390, OMERI03G04480,
OMERI07G02650, OMERI05G11940, OMERI08G01800, OMERI05G21380, OMERI09G03960, OMERI04G11230, OMERI08G02840, OMERI03G17700, OMERI06G02540, OMERI07G14910, OMERI04G09420, OMERI03G32840, OMERI03G21920, OMERI01G35880, OMERI11G15520, OMERI03G26930, OMERI05G04240, OMERI11G11490, OMERI07G07930, OMERI12G09260, OMERI02G09010, OMERI11G10400, OMERI02G10380, OMERI04G08050, OMERI06G28180,
OMERI06G24830, OMERI01G11830, OMERI03G27490, OMERI02G27400, OMERI04G06030, OMERI06G18820, OMERI08G12390, OMERI03G14450, OMERI10G12960, OMERI03G21010, OMERI11G13700, OMERI09G02310, OMERI02G20390, OMERI08G18510, OMERI01G07870, OMERI04G23760, OMERI02G32460, OMERI08G12180, OMERI09G14570, OMERI11G14660, OMERI09G14070, TRNA_342, OMERI01G37730, OMERI06G05160, OMERI07G04540,
OMERI01G37250, OMERI06G16690, OMERI09G06060, OMERI05G13550, OMERI05G13050, OMERI11G15570, NCRNA_2047, OMERI12G07700, OMERI01G32760, OMERI08G07840, OMERI01G34370, OMERI03G26880, OMERI08G12350, OMERI01G41580, OMERI02G27540, OMERI07G16190, OMERI08G17100, OMERI07G02910, OMERI01G18230, OMERI12G13580, OMERI05G21200, OMERI05G00640, OMERI02G31570, OMERI03G31350, OMERI02G13110,
OMERI05G14900, OMERI12G08190, OMERI05G19150, OMERI01G13690, OMERI04G07870, OMERI03G23500, OMERI07G06550, NCRNA_917, OMERI02G22740, OMERI04G18240, OMERI10G06260, OMERI08G15540, OMERI05G03000, OMERI02G20750, OMERI05G00660, NCRNA_7056, OMERI01G20290, OMERI04G10240, OMERI03G20370, OMERI10G14910, OMERI07G09530, OMERI01G13670, OMERI02G22000, OMERI06G24320, OMERI03G22570,
OMERI02G20330, OMERI03G33610, OMERI12G12240, OMERI03G14090, OMERI09G09080, OMERI10G12350, NCRNA_6952, OMERI05G09840, OMERI06G21200, OMERI05G18670, OMERI01G38530, OMERI07G18260, OMERI11G11470, OMERI03G00160, OMERI04G16010, OMERI04G15840, OMERI10G01700, OMERI04G24220, OMERI05G14340, OMERI11G13410, OMERI02G06940, OMERI02G20620, OMERI12G13220, OMERI03G00640, OMERI02G25350,
OMERI04G12960, OMERI02G35020, OMERI09G04540, OMERI11G02600, OMERI07G09990, OMERI01G35750, OMERI05G16870, OMERI05G23700, OMERI05G12020, OMERI06G15480, OMERI04G13210, OMERI11G08880, OMERI08G12240, OMERI05G12480, OMERI08G03170, OMERI08G14820, OMERI01G04300, OMERI11G18500, OMERI07G04370, OMERI03G30980, OMERI02G10900, OMERI09G13080, OMERI01G35800, OMERI07G03090, OMERI10G04540,
OMERI08G07940, OMERI04G10060, OMERI05G06370, OMERI11G00130, OMERI02G12070, OMERI01G08970, OMERI04G06100, OMERI01G11090, OMERI02G01390, OMERI04G21000, OMERI03G14590, OMERI01G01160, OMERI01G10380, OMERI01G28170, OMERI04G26100, OMERI02G11910, OMERI01G28670, OMERI07G16540, OMERI03G01340, OMERI12G13800, OMERI05G21780, OMERI02G08070, OMERI12G14490, OMERI10G00720, OMERI04G01300,
OMERI10G02170, OMERI07G13000, OMERI01G20940, OMERI03G24320, OMERI05G09870, OMERI03G08430, OMERI06G05130, OMERI03G05920, OMERI01G28280, OMERI02G21490, OMERI11G00300, OMERI01G24500, OMERI09G07380, OMERI04G11970, OMERI04G08890, OMERI07G11440, OMERI06G27870, OMERI03G26950, OMERI01G19700, OMERI01G41010, OMERI02G22490, OMERI05G17850, OMERI08G16480, OMERI02G29300, OMERI12G09250,
OMERI11G12940, OMERI12G08920, OMERI03G23480, OMERI03G25020, OMERI01G40930, OMERI10G08070, OMERI04G07690, OMERI02G17370, OMERI08G03160, OMERI03G06560, OMERI11G06840, OMERI09G12700, OMERI06G11270, OMERI09G10090, OMERI03G19930, OMERI06G06890, OMERI04G03150, OMERI01G32180, OMERI01G36670, OMERI07G00920, OMERI06G25680, OMERI03G35390, OMERI06G17910, OMERI03G19640, OMERI05G22020,
OMERI01G37650, OMERI06G23290, OMERI10G07750, OMERI02G33890, OMERI11G06180, OMERI05G22270, OMERI07G01390, OMERI10G05590, OMERI04G00710, OMERI05G13970, OMERI03G11650, OMERI06G04200, OMERI03G15000, OMERI09G08860, OMERI08G12130, OMERI01G38240, OMERI04G06270, OMERI01G02580, OMERI11G18460, OMERI07G10660, OMERI07G17800, OMERI11G03280, OMERI10G12320, OMERI11G16220, OMERI08G17180,
OMERI09G12070, OMERI03G02050, OMERI07G20890, OMERI07G21510, OMERI04G26260, OMERI03G09650, TRNA_16, OMERI02G00270, OMERI03G26220, OMERI03G27070, OMERI05G20860, OMERI08G00900, OMERI06G20410, OMERI03G13530, OMERI09G12500, OMERI05G03670, OMERI02G03560, OMERI03G18090, OMERI01G10350, OMERI10G07050, OMERI05G04050, OMERI06G21770, OMERI09G07890, OMERI08G10800, NCRNA_1886,
OMERI06G17470, OMERI02G17450, OMERI01G03370, OMERI06G07740, OMERI08G18750, OMERI10G08190, OMERI03G09280, OMERI08G13440, OMERI03G15080, OMERI06G03660, OMERI03G38310, OMERI02G10300, OMERI03G15940, OMERI04G19280, OMERI02G11730, OMERI03G36030, OMERI01G05740, OMERI05G04880, OMERI02G23570, OMERI01G37950, OMERI06G07560, OMERI08G02500, OMERI02G28270, OMERI08G12500, OMERI05G05180,
OMERI03G12730, OMERI01G35280, OMERI01G01410, OMERI02G25900, OMERI02G04870, OMERI05G05950, OMERI06G25620, OMERI04G02560, OMERI09G03740, OMERI06G14910, OMERI06G02160, OMERI06G18150, OMERI02G31890, OMERI03G30570, OMERI06G04900, OMERI07G02250, OMERI07G03210, OMERI02G24210, OMERI06G06060, OMERI06G05580, OMERI06G01120, OMERI11G04580, OMERI12G10450, OMERI02G27430, NCRNA_946,
OMERI08G07200, OMERI01G42320, OMERI06G17330, OMERI08G05450, OMERI06G07890, OMERI01G31070, OMERI11G18780, OMERI08G13540, OMERI07G15510, OMERI01G26280, OMERI07G18290, OMERI04G15650, OMERI10G03340, OMERI11G06950, OMERI04G13190, OMERI07G18390, OMERI03G19310, OMERI03G04190, OMERI02G33280, MOCS3, OMERI03G11160, OMERI10G05310, NCRNA_976, OMERI02G28590, OMERI03G10750,
OMERI01G11190, OMERI08G05340, OMERI03G33810, OMERI08G15230, OMERI02G09840, OMERI04G16490, OMERI08G12550, OMERI09G06840, OMERI04G19330, OMERI02G06630, OMERI06G06410, OMERI07G19970, OMERI07G05320, OMERI07G12080, OMERI07G08250, OMERI05G18810, OMERI07G09690, OMERI07G07110, OMERI07G03690, OMERI05G05330, OMERI06G18110, OMERI09G02220, OMERI08G15280, OMERI03G34150, OMERI08G14210,
OMERI06G22030, OMERI07G20490, OMERI11G09000, OMERI10G13290, OMERI02G06580, OMERI01G03490, OMERI03G21310, OMERI12G13430, OMERI01G34090, OMERI02G03700, OMERI09G08110, OMERI04G14400, OMERI06G09090, OMERI04G23830, OMERI07G05980, OMERI09G07900, NCRNA_877, OMERI02G35330, OMERI11G15580, OMERI08G02120, OMERI11G06790, OMERI01G12420, OMERI05G12550, NCRNA_969, OMERI11G15950,
OMERI02G29800, OMERI09G11010, OMERI01G11350, OMERI12G11750, OMERI10G13310, OMERI02G24600, OMERI02G18550, OMERI06G18040, OMERI02G23330, OMERI01G11160, OMERI03G27550, OMERI10G04510, OMERI02G02630, OMERI04G17360, OMERI08G18110, OMERI10G00980, OMERI01G22520, OMERI04G15790, OMERI03G05250, OMERI02G20660, OMERI01G20420, NCRNA_58, OMERI02G07400, OMERI03G29970, OMERI05G16990,
OMERI01G04710, OMERI12G06380, OMERI11G04520, OMERI01G12250, OMERI09G05660, OMERI02G34150, OMERI12G07160, OMERI06G24100, OMERI12G10400, OMERI05G05380, OMERI01G01100, OMERI03G00480, OMERI01G36410, OMERI05G23510, OMERI04G02850, OMERI01G30600, OMERI05G11730, OMERI07G14170, OMERI03G10480, OMERI07G09170, OMERI02G05800, OMERI11G05920, OMERI06G28210, OMERI12G02840, OMERI02G27890,
NCRNA_876, OMERI01G36060, OMERI06G03140, OMERI03G31310, OMERI09G13530, OMERI06G20950, OMERI09G10780, OMERI04G07710, OMERI01G12220, OMERI09G12620, OMERI01G16160, OMERI01G20690, OMERI07G00910, OMERI06G24680, OMERI01G09880, OMERI07G02120, OMERI02G29200, OMERI05G22690, TRNA_86, OMERI06G11840, OMERI06G04860, OMERI03G07310, OMERI01G30550, OMERI06G02700, OMERI04G18270,
OMERI02G32240, OMERI06G09670, OMERI09G15120, OMERI05G19110, OMERI01G12440, OMERI06G24330, OMERI01G29580, OMERI01G39730, OMERI05G09940, OMERI12G11150, OMERI06G26340, OMERI09G10280, OMERI06G21800, OMERI06G26240, OMERI02G12680, OMERI11G00330, OMERI08G13080, OMERI05G23380, OMERI04G16210, OMERI01G41150, OMERI03G12930, OMERI04G06740, OMERI02G15700, OMERI02G17160, OMERI08G07060,
OMERI04G21160, OMERI06G24390, OMERI04G00960, OMERI06G24950, OMERI11G15200, OMERI09G12200, OMERI12G11040, NCRNA_1897, OMERI01G26020, OMERI06G11860, OMERI12G07540, OMERI01G25140, OMERI11G11080, OMERI02G24180, OMERI03G29650, OMERI05G08220, OMERI02G23360, OMERI01G34870, OMERI01G41490, OMERI07G09880, OMERI01G16530, OMERI09G05790, OMERI01G08900, OMERI01G18310, OMERI07G20600,
OMERI11G05790, OMERI05G15550, OMERI04G16960, OMERI04G07990, OMERI02G11500, OMERI01G28890, OMERI05G01340, OMERI04G23110, OMERI05G16320, OMERI11G19520, OMERI04G15180, OMERI06G13640, OMERI03G11010, OMERI01G33970, OMERI06G24470, OMERI01G12280, OMERI03G05690, OMERI08G15870, OMERI08G00460, OMERI10G01450, OMERI07G07340, OMERI11G04310, OMERI07G06100, OMERI03G22980, OMERI07G12470,
OMERI02G17430, OMERI01G18240, OMERI03G36430, OMERI09G08050, OMERI01G26510, OMERI02G33700, OMERI02G16470, OMERI05G12230, OMERI03G11860, OMERI05G01060, OMERI03G00520, OMERI11G16090, OMERI06G21900, OMERI07G01550, OMERI12G01600, OMERI01G01980, OMERI06G13490, OMERI08G12530, OMERI01G21000, OMERI12G13190, OMERI03G21000, OMERI02G36000, OMERI02G26030, OMERI01G05660, OMERI07G17900,
OMERI11G07980, OMERI02G10920, OMERI07G23140, OMERI07G20090, OMERI09G14180, OMERI10G01810, OMERI01G22050, OMERI06G27570, OMERI10G08270, OMERI02G35980, OMERI06G16700, OMERI11G08580, NCRNA_7046, OMERI01G31900, OMERI06G03110, OMERI06G12260, OMERI04G15540, OMERI11G05860, OMERI06G09680, OMERI07G09020, OMERI06G02510, OMERI01G27320, OMERI01G08920, OMERI01G34040, OMERI08G18260,
OMERI02G01900, OMERI02G33430, OMERI02G08520, OMERI09G14380, OMERI05G02750, OMERI02G31170, OMERI03G24400, OMERI03G20790, OMERI03G09670, OMERI11G13460, OMERI05G19230, OMERI03G05460, OMERI08G01580, OMERI02G32540, OMERI05G08120, OMERI03G32690, OMERI01G23240, OMERI07G05480, OMERI03G05310, OMERI07G17290, OMERI11G10300, OMERI07G19650, OMERI03G05280, OMERI11G06400, OMERI03G02840,
OMERI01G08090, OMERI02G11540, OMERI03G25910, OMERI12G05860, OMERI08G08850, OMERI03G26040, OMERI03G09080, OMERI02G29550, OMERI05G06260, OMERI02G36270, OMERI03G06130, OMERI05G12280, OMERI06G22240, OMERI05G14870, OMERI10G00210, OMERI01G21600, OMERI12G13130, OMERI06G00640, NCRNA_446, OMERI01G24060, OMERI03G10000, OMERI07G06630, OMERI07G17510, OMERI07G12040, OMERI02G31980,
OMERI01G17480, OMERI08G13480, OMERI07G16570, OMERI05G06710, OMERI02G20970, TRNA_81, OMERI03G05780, OMERI01G37380, OMERI03G23440, OMERI09G13160, OMERI05G17390, OMERI01G08160, OMERI03G13470, OMERI10G11930, OMERI09G14360, OMERI10G14410, OMERI02G33480, OMERI02G05440, OMERI12G13490, OMERI01G05830, OMERI03G11230, OMERI04G07180, OMERI03G25350, OMERI06G06900, OMERI03G30290,
OMERI09G06690, OMERI01G14270, OMERI12G14820, OMERI12G01920, OMERI06G20390, OMERI07G19140, OMERI06G23310, OMERI06G01980, OMERI08G13280, OMERI01G31790, OMERI03G13940, OMERI06G24910, OMERI03G37210, OMERI07G04960, OMERI06G22120, OMERI04G09550, OMERI03G10970, OMERI08G03570, OMERI06G06480, OMERI08G17510, OMERI02G31760, OMERI11G14280, OMERI11G12700, OMERI05G15950, OMERI02G15830,
OMERI06G12770, OMERI02G31300, OMERI08G14450, OMERI03G28300, OMERI07G05290, OMERI10G08890, OMERI08G01060, OMERI04G18570, OMERI07G03950, OMERI05G20460, OMERI02G26350, OMERI11G10460, OMERI01G36460, OMERI10G08450, OMERI06G08070, OMERI03G13360, OMERI08G17090, NCRNA_458, OMERI04G22620, OMERI01G30330, OMERI06G08150, OMERI02G05890, OMERI07G19260, OMERI03G08880, OMERI03G19870,
OMERI08G13150, OMERI08G05180, NCRNA_60, OMERI11G03020, OMERI03G18140, OMERI10G06000, OMERI12G05500, OMERI04G22720, OMERI04G11880, OMERI06G25910, OMERI03G00880, OMERI03G17240, OMERI12G13010, OMERI03G11970, OMERI04G14510, OMERI09G12390, OMERI01G18670, OMERI12G09490, OMERI06G10080, OMERI05G21300, OMERI01G25020, OMERI12G01860, OMERI10G03260, OMERI06G07730, OMERI12G05920,
NCRNA_6945, OMERI01G19900, OMERI02G10630, NCRNA_1673, OMERI01G26310, OMERI01G25990, OMERI05G05990, OMERI10G07120, OMERI11G13790, OMERI07G01920, OMERI09G07940, OMERI03G26050, OMERI01G18350, OMERI01G22710, OMERI01G16970, OMERI06G07930, OMERI09G09740, OMERI10G07220, OMERI04G18380, OMERI04G01050, NCRNA_6932, OMERI07G03990, OMERI05G22180, OMERI02G29940, OMERI01G01830,
OMERI01G04940, OMERI04G24950, TRNA_75, OMERI03G36150, OMERI06G02920, OMERI08G05610, OMERI07G06650, NCRNA_6719, OMERI05G22680, OMERI07G14370, OMERI05G08860, OMERI08G11730, OMERI11G10110, OMERI03G11540, OMERI01G13290, OMERI02G16180, OMERI06G03850, OMERI02G22680, OMERI06G00020, OMERI03G16990, OMERI05G23770, OMERI01G41910, OMERI12G04550, OMERI01G02540, OMERI06G10690,
OMERI07G11610, OMERI05G19190, OMERI11G10640, OMERI12G14980, OMERI01G14640, OMERI12G09700, OMERI03G15950, NCRNA_7228, OMERI06G15590, OMERI03G30520, OMERI07G02140, OMERI03G31720, OMERI05G06480, OMERI06G01940, OMERI01G09790, OMERI10G14610, OMERI10G10090, OMERI10G06070, OMERI03G18850, OMERI07G21460, OMERI07G10390, OMERI07G15410, OMERI05G08810, OMERI05G13890, OMERI10G03820,
OMERI06G02570, OMERI07G07720, OMERI03G29660, NCRNA_114, OMERI04G04420, OMERI04G00310, OMERI05G20210, OMERI01G37810, OMERI02G17500, OMERI06G18050, OMERI06G20540, OMERI12G07830, OMERI01G01850, OMERI01G36690, OMERI03G26320, OMERI03G35700, OMERI07G04010, NCRNA_785, OMERI11G15280, OMERI02G11400, OMERI04G05660, OMERI06G23320, OMERI03G33190, OMERI04G17370, OMERI11G15320,
OMERI05G18360, OMERI10G11200, OMERI12G13900, OMERI04G19440, OMERI10G05870, OMERI03G30580, OMERI03G22540, OMERI01G39410, OMERI08G18820, OMERI02G26500, OMERI02G06840, OMERI06G01800, OMERI02G33960, OMERI01G06740, OMERI03G18000, OMERI03G23410, OMERI02G19940, OMERI09G11270, OMERI05G20250, OMERI04G25520, OMERI07G08090, OMERI03G03410, OMERI06G15710, OMERI02G10470, OMERI07G02400,
OMERI05G15480, OMERI10G05280, OMERI07G00370, OMERI05G15390, OMERI11G14330, OMERI05G22810, OMERI11G18910, OMERI09G13180, OMERI06G20690, OMERI07G04130, NCRNA_1326, OMERI01G19420, OMERI06G18610, OMERI01G03120, OMERI05G03790, OMERI09G08430, OMERI01G13970, OMERI10G06230, OMERI06G07430, OMERI04G16940, OMERI09G04620, OMERI06G14040, OMERI05G15130, OMERI09G03150, OMERI11G04190,
OMERI11G11700, OMERI02G22420, OMERI07G00770, NCRNA_328, OMERI02G19030, OMERI03G00990, OMERI01G10900, OMERI09G04360, OMERI11G00480, OMERI05G11220, OMERI02G02970, NCRNA_887, OMERI01G30280, OMERI04G23340, NCRNA_7210, OMERI09G11530, OMERI01G00320, OMERI05G09190, OMERI02G11850, OMERI01G11260, OMERI09G10700, OMERI01G11200, OMERI05G18180, OMERI10G01110, OMERI04G26080,
OMERI03G23690, OMERI11G06760, OMERI07G19420, OMERI06G25020, OMERI07G16300, OMERI11G04150, OMERI08G08550, OMERI06G04810, OMERI05G22010, OMERI04G19750, OMERI01G21330, OMERI06G20610, OMERI03G22040, OMERI10G14950, OMERI02G27220, OMERI02G11420, OMERI06G26220, OMERI03G11360, OMERI04G07890, OMERI04G24780, OMERI07G15100, OMERI01G02570, OMERI07G04720, OMERI09G00740, OMERI01G29890,
OMERI01G07340, OMERI06G26800, OMERI08G12510, OMERI08G14860, OMERI05G21520, OMERI07G13110, OMERI01G03320, OMERI08G09470, OMERI01G27830, OMERI03G12760, OMERI01G27800, OMERI07G07640, OMERI03G26550, OMERI01G34850, OMERI02G29830, OMERI05G02280, OMERI04G10630, OMERI03G24140, OMERI04G04580, OMERI04G22210, OMERI01G09480, OMERI08G08620, OMERI05G21230, NCRNA_780, OMERI08G10100,
OMERI03G23390, OMERI08G07380, OMERI09G06760, OMERI10G02440, OMERI09G14190, OMERI08G14510, OMERI02G16750, OMERI07G07940, OMERI07G07680, OMERI06G21390, OMERI01G02040, OMERI12G03250, OMERI06G17320, OMERI12G04670, OMERI02G20520, OMERI05G18970, OMERI12G10640, OMERI01G32520, OMERI09G07650, OMERI01G35320, OMERI03G08570, OMERI12G07670, OMERI01G07110, OMERI09G02550, OMERI11G14240,
OMERI06G26510, OMERI02G34170, OMERI01G27560, OMERI03G07690, OMERI04G24480, OMERI10G11670, OMERI02G23130, OMERI09G02670, OMERI01G05620, OMERI07G19220, OMERI12G02700, OMERI08G10370, OMERI01G03540, OMERI01G14730, OMERI05G14030, OMERI08G02200, OMERI10G08880, OMERI12G12620, OMERI10G13010, OMERI08G15670, OMERI03G17620, OMERI03G12940, OMERI11G08430, OMERI04G24100, OMERI11G18890,
OMERI03G17750, OMERI10G02910, OMERI11G03680, OMERI01G09180, OMERI02G26060, OMERI07G03440, OMERI06G12930, OMERI04G23610, OMERI08G05670, OMERI05G07330, OMERI11G14800, OMERI09G14900, OMERI06G06300, OMERI02G26540, OMERI11G13850, OMERI04G14390, OMERI04G00410, OMERI06G26260, OMERI03G17910, NCRNA_6979, OMERI12G07740, OMERI04G05740, OMERI09G10660, OMERI03G30160, OMERI04G13990,
OMERI02G18480, OMERI03G04010, OMERI06G18320, OMERI09G11950, OMERI04G24040, OMERI06G19750, OMERI03G09090, OMERI12G10330, OMERI12G12570, OMERI01G35500, OMERI05G15680, OMERI11G16300, OMERI06G24770, OMERI03G34260, OMERI02G34240, OMERI08G16830, NCRNA_456, OMERI09G03750, OMERI07G20940, OMERI02G00500, OMERI11G00350, OMERI07G05060, OMERI05G13930, OMERI10G01010, OMERI01G14650,
OMERI06G03880, OMERI01G19930, OMERI06G22380, OMERI05G00130, OMERI04G13070, OMERI10G13560, OMERI04G20000, OMERI02G10500, OMERI06G02610, OMERI02G01380, OMERI06G04210, NCRNA_6675, OMERI03G17100, OMERI05G08920, OMERI03G36850, OMERI11G18670, OMERI09G10770, OMERI01G11560, OMERI01G33280, OMERI06G23780, OMERI01G18530, OMERI01G32850, OMERI01G41210, OMERI07G20170, OMERI01G20760,
OMERI06G17700, OMERI08G10910, OMERI01G01450, OMERI09G10070, OMERI03G28290, OMERI03G25030, OMERI01G26820, OMERI06G18200, OMERI07G01010, OMERI10G10840, OMERI06G18590, OMERI07G12840, OMERI06G14820, OMERI05G22610, OMERI09G09780, OMERI12G00990, OMERI12G13630, OMERI03G23010, OMERI02G35140, OMERI10G13000, OMERI03G00120, OMERI07G14410, OMERI06G20560, OMERI12G10420, OMERI03G08130,
NCRNA_862, OMERI05G10660, OMERI08G14290, OMERI01G12390, OMERI08G09000, OMERI03G35080, OMERI04G12870, OMERI06G21070, OMERI04G04920, OMERI05G04790, NCRNA_478, OMERI07G07420, OMERI04G22290, OMERI02G06120, OMERI05G03560, OMERI02G00280, OMERI03G25710, OMERI06G17270, OMERI12G05490, OMERI10G08650, OMERI10G09580, OMERI12G01140, OMERI04G16310, OMERI01G06250, OMERI05G16650,
OMERI12G09690, OMERI06G28010, OMERI04G07310, OMERI05G13700, OMERI12G00590, OMERI07G06290, OMERI05G17490, OMERI02G05220, OMERI06G15500, OMERI11G14550, OMERI10G06380, OMERI12G06060, OMERI03G16340, OMERI02G31250, OMERI10G14400, OMERI05G03870, OMERI01G03580, OMERI01G06000, OMERI03G26890, OMERI10G14210, OMERI11G09550, OMERI07G09250, OMERI07G19310, OMERI12G13550, OMERI08G03350,
OMERI04G18870, OMERI07G16260, OMERI02G21460, OMERI04G09290, OMERI07G21600, OMERI01G04450, OMERI01G34210, OMERI02G22950, OMERI09G14840, OMERI07G03570, OMERI01G12350, OMERI01G04470, OMERI06G07960, OMERI03G28490, OMERI12G04170, OMERI01G04950, OMERI05G14680, OMERI09G13720, NCRNA_765, OMERI03G07460, OMERI01G37170, OMERI03G37010, OMERI02G35620, OMERI05G17140, OMERI01G03750,
OMERI05G23640, OMERI12G13700, OMERI11G15110, OMERI03G30270, OMERI03G02040, OMERI11G10600, OMERI02G27690, OMERI07G23910, OMERI03G31900, OMERI02G19110, OMERI08G02030, OMERI02G25880, OMERI02G24310, OMERI02G29780, NCRNA_1716, OMERI04G26150, OMERI12G06590, OMERI06G10710, OMERI09G10440, OMERI01G31470, OMERI07G01000, OMERI01G33380, OMERI04G17610, OMERI05G03530, OMERI10G07270,
OMERI07G07000, OMERI01G05860, OMERI01G00990, OMERI02G30880, OMERI02G05310, OMERI03G18100, OMERI05G06700, OMERI11G02140, OMERI03G22510, OMERI03G27430, OMERI03G33650, OMERI03G29410, OMERI04G02250, OMERI10G13300, OMERI06G02640, OMERI03G01620, OMERI02G18640, OMERI10G12150, OMERI04G15530, OMERI06G26500, OMERI05G19560, OMERI06G15080, OMERI04G14250, OMERI10G01970, OMERI01G05650,
C20ox2, OMERI03G37020, OMERI11G17910, OMERI03G04800, OMERI07G15350, OMERI02G03810, NCRNA_156, OMERI06G24980, OMERI10G07600, OMERI08G02930, OMERI02G26260, OMERI11G07090, OMERI10G04390, OMERI09G07460, OMERI02G07760, OMERI02G04620, OMERI07G19300, OMERI02G22970, NCRNA_830, OMERI02G26620, OMERI01G13140, OMERI11G08810, OMERI08G15260, OMERI03G16020, OMERI01G07780,
OMERI01G42000, OMERI12G01510, OMERI01G00190, OMERI09G03320, OMERI02G34730, OMERI09G04850, OMERI10G04240, OMERI03G19660, OMERI12G04360, OMERI06G10240, OMERI05G17790, OMERI09G02460, OMERI01G03310, OMERI10G09360, OMERI04G17120, OMERI02G32010, OMERI02G03510, OMERI02G00370, OMERI02G09950, OMERI01G29250, OMERI02G26970, OMERI12G12370, OMERI10G12110, OMERI07G01040, OMERI01G11490,
OMERI07G08110, OMERI02G32290, OMERI04G00160, OMERI03G34790, OMERI06G13470, OMERI05G03360, OMERI02G34940, OMERI08G11810, OMERI02G02210, OMERI06G06720, OMERI10G07290, OMERI01G34130, NCRNA_459, OMERI06G23140, OMERI02G32220, OMERI12G07910, OMERI07G23340, OMERI11G11990, OMERI07G08360, OMERI03G13400, OMERI03G09810, OMERI02G07870, NCRNA_855, OMERI03G10010, OMERI02G03760,
OMERI03G27410, OMERI07G14510, OMERI09G05190, OMERI06G18970, OMERI01G19580, OMERI02G31150, OMERI02G20690, OMERI01G39870, OMERI07G22470, OMERI03G06800, OMERI05G20590, OMERI06G06670, OMERI06G22860, OMERI08G01880, OMERI07G02790, OMERI03G37880, OMERI02G06720, OMERI10G12790, OMERI02G32530, OMERI07G14760, OMERI02G28610, OMERI10G07570, OMERI04G23900, OMERI08G13230, OMERI05G24010,
OMERI02G30200, OMERI03G31060, OMERI01G31050, OMERI11G01120, OMERI01G03190, OMERI06G19680, OMERI03G03610, OMERI04G01250, OMERI02G16370, OMERI03G15040, OMERI06G14370, OMERI10G07100, OMERI08G16740, OMERI04G15260, OMERI04G07820, OMERI10G01690, OMERI03G32870, OMERI09G08410, OMERI05G08380, OMERI04G18080, OMERI01G18500, OMERI02G19280, OMERI06G19970, OMERI03G07030, OMERI01G04050,
NCRNA_1351, OMERI03G38150, OMERI07G11390, OMERI06G13860, OMERI01G31630, OMERI02G07170, OMERI05G23360, OMERI06G09050, OMERI02G24170, OMERI01G16900, OMERI12G12800, OMERI08G10740, OMERI05G03620, OMERI08G07500, OMERI11G00410, OMERI12G12840, OMERI09G09130, OMERI07G20370, OMERI09G01310, OMERI02G33800, OMERI08G07580, OMERI08G12540, OMERI05G16090, OMERI03G21470, OMERI02G34980,
OMERI05G01320, OMERI06G04600, OMERI05G17220, OMERI08G11490, OMERI05G08440, OMERI01G29090, OMERI02G23930, OMERI09G06710, OMERI07G07820, OMERI04G06500, OMERI02G11150, OMERI05G03160, OMERI02G17300, OMERI05G15320, OMERI08G18700, OMERI04G11060, OMERI01G00160, OMERI01G41980, OMERI10G00050, OMERI03G37510, OMERI06G01690, OMERI03G11400, OMERI06G06910, OMERI02G17660, OMERI12G08690,
OMERI10G11940, OMERI12G05540, OMERI02G35740, OMERI01G24480, OMERI01G23110, OMERI01G40600, OMERI05G13530, OMERI03G05120, OMERI02G32030, OMERI01G11550, OMERI06G08680, OMERI07G19080, OMERI01G14030, OMERI02G24070, OMERI06G07750, OMERI12G01880, OMERI05G03500, OMERI01G00670, OMERI07G09440, OMERI05G14850, OMERI07G13210, OMERI05G21960, OMERI07G16850, OMERI07G14500, OMERI11G10960,
OMERI05G10020, OMERI09G14370, OMERI07G21480, OMERI01G04600, OMERI02G30770, OMERI09G05170, OMERI06G16870, OMERI10G14960, OMERI09G13580, OMERI03G35510, OMERI01G25550, OMERI08G02150, OMERI10G08460, OMERI01G27780, OMERI10G02240, OMERI02G10670, OMERI04G03850, OMERI03G24560, OMERI07G06690, OMERI04G20340, OMERI02G23870, OMERI12G03150, OMERI08G03630, OMERI02G18940, OMERI08G08530,
NCRNA_1907, OMERI02G28580, OMERI09G08950, OMERI03G01090, OMERI06G15630, OMERI06G27510, OMERI08G07300, OMERI08G06000, OMERI03G20690, OMERI06G04320, OMERI03G27260, OMERI08G09710, OMERI05G16400, OMERI05G20470, OMERI12G13450, OMERI09G10900, OMERI06G04550, OMERI02G29180, OMERI01G25610, OMERI02G13860, OMERI08G06920, OMERI07G23850, OMERI09G08470, OMERI07G08620, OMERI01G00340,
OMERI03G05010, OMERI05G10590, OMERI06G22990, OMERI02G13970, OMERI10G06300, OMERI08G07140, OMERI04G09430, OMERI04G00850, OMERI04G21670, OMERI04G22920, OMERI01G13900, OMERI09G12860, OMERI09G09540, OMERI06G17430, OMERI02G06170, OMERI03G34630, OMERI05G18900, OMERI12G07280, OMERI02G05250, OMERI08G07890, OMERI07G04020, OMERI11G17390, OMERI10G02460, OMERI04G21760, NCRNA_1113,
OMERI10G13480, OMERI01G16040, OMERI11G08170, OMERI12G12600, OMERI07G10230, OMERI07G00740, OMERI06G05570, OMERI09G00100, OMERI07G01480, OMERI03G09950, NCRNA_1405, OMERI01G37500, OMERI07G01450, OMERI01G21670, OMERI02G28630, OMERI02G03360, OMERI06G14010, OMERI04G01290, OMERI08G08210, OMERI02G29470, OMERI09G03300, OMERI07G21680, OMERI03G02610, OMERI04G10680, OMERI11G08520,
OMERI11G19310, OMERI07G04450, OMERI02G23180, OMERI09G13330, OMERI07G10990, OMERI01G20110, OMERI02G06750, OMERI10G02380, OMERI04G08920, OMERI06G03250, OMERI02G10960, OMERI11G15050, OMERI02G01220, OMERI08G02690, OMERI02G28130, OMERI03G28650, OMERI08G11170, OMERI02G07600, OMERI11G03430, OMERI06G25400, OMERI06G22620, OMERI04G21990, OMERI01G32410, OMERI07G00050, OMERI09G01960,
OMERI07G12830, OMERI02G20650, OMERI07G19920, OMERI03G15670, OMERI07G05050, OMERI09G08920, OMERI07G22010, OMERI04G03080, OMERI11G17000, OMERI03G26500, OMERI04G01910, OMERI10G07210, OMERI04G05280, OMERI05G12300, OMERI01G37580, OMERI10G04100, OMERI07G07710, OMERI04G17630, OMERI12G11220, NCRNA_985, OMERI10G13520, OMERI06G24360, OMERI03G11390, OMERI10G09380, OMERI07G06970,
OMERI02G10880, OMERI02G34630, OMERI07G03100, OMERI01G01420, OMERI03G09490, OMERI11G06410, OMERI09G04610, OMERI10G12240, OMERI05G01240, OMERI05G20330, OMERI07G00960, OMERI12G02390, OMERI09G06110, OMERI02G35360, OMERI01G33790, OMERI01G05770, OMERI01G12490, OMERI03G38050, OMERI03G15500, OMERI07G04490, OMERI01G18060, OMERI01G39980, OMERI02G15900, OMERI05G04710, OMERI03G28980,
OMERI05G15500, OMERI05G16530, OMERI07G13810, OMERI04G04250, TRNA_66, OMERI11G14290, OMERI06G20100, OMERI12G05460, OMERI06G02990, OMERI03G34140, OMERI01G13030, OMERI03G06420, OMERI11G05320, OMERI03G21510, OMERI06G11890, OMERI06G27230, OMERI01G36870, OMERI12G05190, OMERI11G07950, OMERI01G39620, OMERI07G15200, OMERI05G18530, OMERI05G12750, OMERI04G13880, OMERI12G01780,
OMERI01G10310, OMERI01G12630, OMERI03G22900, OMERI01G28920, OMERI02G02540, OMERI05G08370, OMERI04G05190, TRNA_272, OMERI07G12870, OMERI05G19490, OMERI01G17030, OMERI08G17120, OMERI02G09230, OMERI12G12460, OMERI07G22700, OMERI12G06540, OMERI09G04000, OMERI06G06240, OMERI03G16870, OMERI03G10670, OMERI09G12660, OMERI09G02850, OMERI10G00320, OMERI02G30910, OMERI02G10220,
OMERI12G05180, OMERI03G13560, OMERI01G31800, OMERI04G15220, OMERI08G16880, OMERI07G05180, OMERI12G11980, OMERI05G00170, OMERI06G20940, NCRNA_1337, OMERI10G13040, OMERI06G00450, OMERI01G07640, OMERI07G10640, OMERI09G08670, OMERI01G26660, OMERI05G00890, OMERI01G28100, OMERI12G11280, OMERI09G06650, OMERI02G18990, OMERI06G11340, OMERI03G16320, OMERI03G24340, OMERI09G00390,
OMERI04G25830, OMERI03G27060, OMERI09G06170, OMERI03G38360, OMERI07G17530, NCRNA_492, OMERI10G07300, OMERI03G34710, OMERI03G28320, OMERI03G28110, OMERI01G07070, OMERI01G25500, OMERI06G08270, OMERI02G35300, OMERI12G08280, OMERI10G02260, OMERI02G08640, OMERI03G17510, OMERI08G08230, OMERI03G37080, OMERI09G06750, OMERI02G23880, OMERI08G07310, OMERI08G11630, OMERI03G29040,
OMERI09G04250, OMERI02G09430, OMERI02G26310, OMERI12G14550, OMERI02G20840, OMERI07G22410, OMERI03G33990, OMERI06G13330, OMERI12G12220, OMERI03G13070, OMERI01G17110, OMERI11G03370, OMERI03G30880, OMERI02G16500, OMERI10G03060, OMERI05G20010, OMERI08G16800, OMERI08G17370, OMERI10G09310, OMERI06G21790, OMERI12G14620, OMERI04G10170, OMERI02G09120, OMERI09G09150, OMERI07G04250

Regulon: OMERI01G07770 targets
